Glycolate biosynthesis in Bathymodiolus thermophilus thioautotrophic gill symbiont

Class: Organic acid metabolism. Proteins placed by automatic annotation (unreviewed entries).

Sub-pathway: glycolate from 2-phosphoglycolate
Step 1 of 1: phosphoglycolate phosphatase (EC 3.1.3.18). Genes: THERMOS_636 (A0A1J5U862)
  2-phosphoglycolate + H2O = glycolate + phosphate [RHEA:14369]
